A KEGG organism pathway
Organism: Terriglobus roseus (Prokaryotes > Bacteria > Acidobacteriota > Terriglobus)
Derived from the reference map by orthology, which does not show that the pathway is active here.

[Reaction sequence 1]
1) D-Glucose 1-phosphate => dTDP-glucose. dTTP + D-Glucose 1-phosphate <=> Diphosphate + dTDP-glucose (R02328, EC 2.7.7.24). Catalysed by glucose-1-phosphate thymidylyltransferase: Terro_0686.
2) dTDP-glucose => dTDP-4-oxo-6-deoxy-D-glucose. dTDP-glucose <=> dTDP-4-oxo-6-deoxy-D-glucose + H2O (R06513, EC 4.2.1.46). Catalysed by dTDP-glucose 4,6-dehydratase: Terro_0687, Terro_1458.
3) dTDP-4-oxo-6-deoxy-D-glucose <=> dTDP-4-dehydro-beta-L-rhamnose (R06514, EC 5.1.3.13). Catalysed by dTDP-4-dehydrorhamnose 3,5-epimerase: Terro_1044.
4) dTDP-4-dehydro-beta-L-rhamnose => dTDP-L-rhamnose. dTDP-L-rhamnose + NADP+ <=> dTDP-4-dehydro-beta-L-rhamnose + NADPH + H+ (R02777, EC 1.1.1.133). Catalysed by dTDP-4-dehydrorhamnose reductase: Terro_0685.

[Further reactions]
  dTDP-6-deoxy-beta-L-talose <=> dTDP-L-rhamnose (R10279, EC 5.1.3.25). Catalysed by dTDP-L-rhamnose 4-epimerase: Terro_3535.

Name of this pathway: Polyketide sugar unit biosynthesis - Terriglobus roseus
KEGG pathway trs00523
Class: Metabolism > Metabolism of terpenoids and polyketides

[Modules complete in this genome]
  dTDP-L-Rha biosynthesis, Glc-1P => dTDP-L-Rha (M00793)
